# Quorum sensing - Pollutimonas sp. M17
KEGG pathway poll02024
Organism: Pollutimonas sp. M17 (Prokaryotes > Bacteria > Betaproteobacteria > Pollutimonas)
Projected from a reference pathway through KEGG orthologs, so not all of it need apply to this organism.
Class: Cellular Processes > Cellular community - prokaryotes

Interactions and regulation (reference wiring, genes placed by orthology):
  Key: -> activation, -| inhibition, => induced expression, =| repressed expression, --- binding, -+- dissociation, ..> indirect effect, -/- lost interaction, ... state change.
  OEG81_16535 [crp] => OEG81_01740 [zur]

Genes:
  hfq (OEG81_10505): RNA chaperone Hfq [K03666]
  trpE (OEG81_01870): anthranilate synthase component I [K01657; EC 4.1.3.27]
  OEG81_01865: aminodeoxychorismate/anthranilate synthase component II [K01658; EC 4.1.3.27]
  aroG (OEG81_11410): 3-deoxy-7-phosphoheptulonate synthase AroG [K01626; EC 2.5.1.54]
  flhD (OEG81_06405): flagellar transcriptional regulator FlhD [K02403]
  flhC (OEG81_06410): flagellar transcriptional regulator FlhC [K02402]
  OEG81_00885: ABC transporter substrate-binding protein [K01999]
  OEG81_01940: ABC transporter substrate-binding protein [K01999]
  OEG81_02110: branched-chain amino acid ABC transporter substrate-binding protein [K01999]
  OEG81_04525: substrate-binding protein [K01999]
  OEG81_04585: ABC transporter substrate-binding protein [K01999]
  OEG81_04655: ABC transporter substrate-binding protein [K01999]
  OEG81_05195: ABC transporter substrate-binding protein [K01999]
  OEG81_05370: ABC transporter substrate-binding protein [K01999]
  OEG81_05400: ABC transporter substrate-binding protein [K01999]
  OEG81_05655: ABC transporter substrate-binding protein [K01999]
  OEG81_05770: ABC transporter substrate-binding protein [K01999]
  OEG81_07670: branched-chain amino acid ABC transporter substrate-binding protein [K01999]
  OEG81_09305: high-affinity branched-chain amino acid ABC transporter substrate-binding protein [K01999]
  OEG81_09355: branched-chain amino acid ABC transporter substrate-binding protein [K01999]
  OEG81_10140: ABC transporter substrate-binding protein [K01999]
  OEG81_10995: amino acid ABC transporter substrate-binding protein [K01999]
  OEG81_11250: substrate-binding protein [K01999]
  OEG81_12710: ABC transporter substrate-binding protein [K01999]
  OEG81_12760: branched-chain amino acid ABC transporter substrate-binding protein [K01999]
  OEG81_13655: ABC transporter substrate-binding protein [K01999]
  OEG81_14835: ABC transporter substrate-binding protein [K01999]
  OEG81_16510: ABC transporter substrate-binding protein [K01999]
  OEG81_17365: ABC transporter substrate-binding protein [K01999]
  OEG81_00925: branched-chain amino acid ABC transporter permease [K01997]
  OEG81_01945: branched-chain amino acid ABC transporter permease [K01997]
  OEG81_02115: branched-chain amino acid ABC transporter permease [K01997]
  OEG81_04530: branched-chain amino acid ABC transporter permease [K01997]
  OEG81_04590: branched-chain amino acid ABC transporter permease [K01997]
  OEG81_04660: ABC transporter permease [K01997]
  OEG81_05200: branched-chain amino acid ABC transporter permease [K01997]
  OEG81_05375: branched-chain amino acid ABC transporter permease [K01997]
  OEG81_05395: branched-chain amino acid ABC transporter permease [K01997]
  OEG81_05750: branched-chain amino acid ABC transporter permease [K01997]
  OEG81_07675: branched-chain amino acid ABC transporter permease [K01997]
  livH (OEG81_09300): high-affinity branched-chain amino acid ABC transporter permease LivH [K01997]
  OEG81_10990: branched-chain amino acid ABC transporter permease [K01997]
  OEG81_11245: branched-chain amino acid ABC transporter permease [K01997]
  OEG81_12705: branched-chain amino acid ABC transporter permease [K01997]
  OEG81_12780: branched-chain amino acid ABC transporter permease [K01997]
  OEG81_13660: branched-chain amino acid ABC transporter permease [K01997]
  OEG81_14855: branched-chain amino acid ABC transporter permease [K01997]
  OEG81_16520: branched-chain amino acid ABC transporter permease [K01997]
  OEG81_00930: branched-chain amino acid ABC transporter permease [K01998]
  OEG81_01950: branched-chain amino acid ABC transporter permease [K01998]
  OEG81_02120: branched-chain amino acid ABC transporter permease [K01998]
  OEG81_04535: branched-chain amino acid ABC transporter ATP-binding protein/permease [K01995]
  OEG81_04595: branched-chain amino acid ABC transporter permease [K01998]
  OEG81_05205: branched-chain amino acid ABC transporter ATP-binding protein/permease [K01995]
  OEG81_05380: branched-chain amino acid ABC transporter ATP-binding protein/permease [K01995]
  OEG81_05390: branched-chain amino acid ABC transporter permease [K01998]
  OEG81_05755: branched-chain amino acid ABC transporter permease [K01998]
  OEG81_07680: ABC transporter ATP-binding protein [K01998]
  OEG81_09295: high-affinity branched-chain amino acid ABC transporter permease LivM [K01998]
  OEG81_10985: branched-chain amino acid ABC transporter permease [K01998]
  OEG81_11240: branched-chain amino acid ABC transporter ATP-binding protein/permease [K01995]
  OEG81_12700: branched-chain amino acid ABC transporter permease [K01998]
  OEG81_12775: branched-chain amino acid ABC transporter permease [K01998]
  OEG81_13665: branched-chain amino acid ABC transporter permease [K01998]
  OEG81_14850: branched-chain amino acid ABC transporter ATP-binding protein/permease [K01995]
  OEG81_16515: branched-chain amino acid ABC transporter permease [K01998]
  OEG81_00915: ABC transporter ATP-binding protein [K01995]
  OEG81_01955: ABC transporter ATP-binding protein [K01995]
  OEG81_02125: ABC transporter ATP-binding protein [K01995]
  OEG81_04600: ABC transporter ATP-binding protein [K01995]
  OEG81_04665: ABC transporter ATP-binding protein [K01995]
  OEG81_05410: ABC transporter ATP-binding protein [K01995]
  OEG81_05760: ABC transporter ATP-binding protein [K01995]
  OEG81_07685: ABC transporter ATP-binding protein [K01995]
  livG (OEG81_09290): high-affinity branched-chain amino acid ABC transporter ATP-binding protein LivG [K01995]
  OEG81_10980: ABC transporter ATP-binding protein [K01995]
  OEG81_12695: ABC transporter ATP-binding protein [K01995]
  OEG81_12770: ABC transporter ATP-binding protein [K01995]
  OEG81_13670: ABC transporter ATP-binding protein [K01995]
  OEG81_16525: ABC transporter ATP-binding protein [K01995]
  OEG81_00920: ABC transporter ATP-binding protein [K01996]
  OEG81_01960: ABC transporter ATP-binding protein [K01996]
  OEG81_02130: ABC transporter ATP-binding protein [K01996]
  OEG81_04540: ABC transporter ATP-binding protein [K01996]
  OEG81_04605: ABC transporter ATP-binding protein [K01996]
  OEG81_04670: ABC transporter ATP-binding protein [K01996]
  OEG81_05385: ABC transporter ATP-binding protein [K01996]
  OEG81_05405: ABC transporter ATP-binding protein [K01996]
  OEG81_05765: ABC transporter ATP-binding protein [K01996]
  OEG81_07690: ABC transporter ATP-binding protein [K01996]
  OEG81_09285: ABC transporter ATP-binding protein [K01996]
  OEG81_10975: ABC transporter ATP-binding protein [K01996]
  OEG81_11235: ABC transporter ATP-binding protein [K01996]
  OEG81_12690: ABC transporter ATP-binding protein [K01996]
  OEG81_12765: ABC transporter ATP-binding protein [K01996]
  OEG81_13675: ABC transporter ATP-binding protein [K01996]
  OEG81_14845: ABC transporter ATP-binding protein [K01996]
  OEG81_16505: ABC transporter ATP-binding protein [K01996]
  OEG81_16530: AMP-binding protein [K01897; EC 6.2.1.3]
  OEG81_17745: AMP-binding protein [K01897; EC 6.2.1.3]
  OEG81_16535: Crp/Fnr family transcriptional regulator [K10914]
  OEG81_01740: transcriptional repressor [K09823]
  ribA (OEG81_11230): GTP cyclohydrolase II [K01497; EC 3.5.4.25]
  ribD (OEG81_02980): bifunctional diaminohydroxyphosphoribosylaminopyrimidine deaminase/5-amino-6-(5-phosphoribosylamino)uracil reductase RibD [K11752; EC 3.5.4.26, 1.1.1.193]
  OEG81_05135: efflux transporter outer membrane subunit [K18139]
  OEG81_06205: efflux transporter outer membrane subunit [K18139]
  OEG81_08585: efflux transporter outer membrane subunit [K18139]
  OEG81_15980: efflux transporter outer membrane subunit [K18139]
  OEG81_00540: ABC transporter substrate-binding protein [K02035]
  OEG81_01650: ABC transporter substrate-binding protein [K02035]
  OEG81_10085: ABC transporter substrate-binding protein [K02035]
  OEG81_11610: ABC transporter substrate-binding protein [K02035]
  OEG81_12285: ABC transporter substrate-binding protein [K02035]
  OEG81_14145: ABC transporter substrate-binding protein [K02035]
  OEG81_14165: ABC transporter substrate-binding protein [K02035]
  OEG81_14930: ABC transporter substrate-binding protein [K02035]
  OEG81_15770: ABC transporter substrate-binding protein [K02035]
  OEG81_00535: ABC transporter permease [K02033]
  OEG81_01655: ABC transporter permease [K02033]
  OEG81_10080: ABC transporter permease [K02033]
  OEG81_11605: ABC transporter permease [K02033]
  OEG81_12280: ABC transporter permease [K02033]
  OEG81_14160: ABC transporter permease [K02033]
  OEG81_15755: ABC transporter permease [K02033]
  OEG81_00530: ABC transporter permease [K02034]
  OEG81_01660: ABC transporter permease [K02034]
  OEG81_10075: ABC transporter permease [K02034]
  OEG81_11600: ABC transporter permease [K02034]
  OEG81_12275: ABC transporter permease [K02034]
  OEG81_14155: ABC transporter permease [K02034]
  OEG81_15750: ABC transporter permease [K02034]
  OEG81_00525: ABC transporter ATP-binding protein [K02031]
  OEG81_01665: ABC transporter ATP-binding protein [K02031]
  OEG81_10070: ABC transporter ATP-binding protein [K02031]
  OEG81_11595: ABC transporter ATP-binding protein [K02031]
  OEG81_12270: ABC transporter ATP-binding protein [K02031]
  OEG81_15745: ABC transporter ATP-binding protein [K02031]
  OEG81_01670: ATP-binding cassette domain-containing protein [K02032]
  OEG81_10065: ABC transporter ATP-binding protein [K02032]
  OEG81_11590: ATP-binding cassette domain-containing protein [K02032]
  OEG81_15740: ATP-binding cassette domain-containing protein [K02032]
  yidC (OEG81_18040): membrane protein insertase YidC [K03217]
  secE (OEG81_17890): preprotein translocase subunit SecE [K03073]
  secG (OEG81_12550): preprotein translocase subunit SecG [K03075]
  secY (OEG81_17675): preprotein translocase subunit SecY [K03076]
  yajC (OEG81_13815): preprotein translocase subunit YajC [K03210]
  secA (OEG81_04005): preprotein translocase subunit SecA [K03070; EC 7.4.2.8]
  ftsY (OEG81_03345): signal recognition particle-docking protein FtsY [K03110]
  secB (OEG81_16330): protein-export chaperone SecB [K03071]
  ffh (OEG81_14715): signal recognition particle protein [K03106; EC 3.6.5.4]
